AGORA2 Collinsella aerofaciens ERR1022282: Cell wall biosynthesis
Organism: Collinsella aerofaciens ERR1022282
38 reactions and 22 genes.

- N-Acetyl-beta-D-mannosaminyl-1,4-N-acetyl-D- glucosaminyldiphosphoundecaprenol + 45 CDPglycerol <-> 45 CMP + 45 H+ + Prenol-45n teichoic acid in the cytosol. CDP-glycerol polyglycerophosphate glycerophosphotransferase, no gene assigned.
- 45 D-alanine + 45 ATP + Prenol-45n teichoic acid -> 45 AMP + 45 H2O + 45 Diphosphate + Prenol-45n teichoic acid-alanine substituted in the cytosol. D-alanine-polyphosphoribitol ligase, no gene assigned.
- Peptidoglycan polymer (n-1 subunits) + Prenol-45n teichoic acid-alanine substituted <-> glycerol teichoic acid (n=45), linked, D-ala substituted + Undecaprenyl phosphate in the cytosol. Teichoic acid D-alanine substituted export, encoded by unknown gene and (ERR1022282.contigs.RAST.CDS.327 or ERR1022282.contigs.RAST.CDS.1579).
- UDP-N-acetyl-alpha-D-glucosamine(2-) + Undecaprenyl phosphate -> UMP + Undecaprenyl diphospho N-acetyl-glucosamine in the cytosol. UDP-N-acetylglucosamine:undecaprenylphosphate N-acetylglucosamine -1-phosphate transferase (EC 2.7.8.33), encoded by ERR1022282.contigs.RAST.CDS.1212.
- H2O + 30 UDP-N-acetyl-D-galactosamine(2-) + 30 UDPglucose <-> minor teichoic acid (acetylgalactosamine glucose phosphate, n=30) + 30 UDP + 30 UMP in the cytosol. Minor teichoic acid synthesis (n=30), no gene assigned.
- UDP-N-acetylmuramoyl-L-alanyl-gamma-D-glutamyl-L-lysyl-D-alanyl-D-alanine + Undecaprenyl phosphate -> Undecaprenyl-diphospho-N-acetylmuramoyl-L-alanyl-gamma-D-glutamyl-L-lysyl-D-alanyl-D-alanine + UMP in the cytosol. phospho-N-acetylmuramoyl-pentapeptide-transferase (gamma-glutamate) (EC 2.7.8.13), encoded by ERR1022282.contigs.RAST.CDS.1102.
- Undecaprenyl-diphospho-N-acetylmuramoyl-L-alanyl-gamma-D-glutamyl-L-lysyl-D-alanyl-D-alanine + UDP-N-acetyl-alpha-D-glucosamine(2-) -> H+ + Undecaprenyl-diphospho-N-acetylmuramoyl-(N-acetylglucosamine)-L-alanyl-gamma-D-glutamyl-L-lysyl-D-alanyl-D-alanine + UDP in the cytosol. UDP-N-acetylglucosamine-N-acetylmuramyl-(pentapeptide)pyrophosphoryl-undecaprenol N-acetylglucosamine transferase (EC 2.4.1.227), encoded by ERR1022282.contigs.RAST.CDS.1105.
- ATP + Ammonium + Undecaprenyl-diphospho-N-acetylmuramoyl-(N-acetylglucosamine)-L-alanyl-gamma-D-glutamyl-L-lysyl-D-alanyl-D-alanine -> ADP + H+ + phosphate + Undecaprenyl-diphospho-N-acetylmuramoyl-(N-acetylglucosamine)-L-alanyl-D-isoglutaminyl-L-lysyl-D-alanyl-D-alanine in the cytosol. glutamine synthetase (uaaGgla) (EC 6.3.1.2), encoded by ERR1022282.contigs.RAST.CDS.1772.
- Undecaprenyl phosphate + UDP-N-acetylmuramoyl-L-alanyl-D-glutamyl-meso-2,6-diaminopimeloyl-D-alanyl-D-alanine -> Undecaprenyl-diphospho-N-acetylmuramoyl-L-alanyl-D-glutamyl-meso-2,6-diaminopimeloyl-D-alanyl-D-alanine + UMP in the cytosol. phospho-N-acetylmuramoyl-pentapeptide-transferase (meso-2,6-diaminopimelate) (EC 2.7.8.13), encoded by ERR1022282.contigs.RAST.CDS.1102.
- UDP-N-acetyl-alpha-D-glucosamine(2-) + Undecaprenyl-diphospho-N-acetylmuramoyl-L-alanyl-D-glutamyl-meso-2,6-diaminopimeloyl-D-alanyl-D-alanine -> H+ + Undecaprenyl-diphospho-N-acetylmuramoyl-(N-acetylglucosamine)-L-ala-D-glu-meso-2,6-diaminopimeloyl-D-ala-D-ala + UDP in the cytosol. UDP-N-acetylglucosamine-N-acetylmuramyl-(pentapeptide)pyrophosphoryl-undecaprenol N-acetylglucosamine transferase (EC 2.4.1.227), encoded by ERR1022282.contigs.RAST.CDS.1105.
- ATP + Ammonium + Undecaprenyl-diphospho-N-acetylmuramoyl-(N-acetylglucosamine)-L-ala-D-glu-meso-2,6-diaminopimeloyl-D-ala-D-ala -> ADP + H+ + phosphate + Undecaprenyl-diphospho-N-acetylmuramoyl-(N-acetylglucosamine)-L-alanyl-D-glutaminyl-meso-2,6-diaminopimeloyl-D-alanyl-D-alanine in the cytosol. glutamine synthetase (uaagmda) (EC 6.3.1.2), encoded by ERR1022282.contigs.RAST.CDS.1772.
- Peptidoglycan polymer (n-1 subunits) + H+ + Undecaprenyl-diphospho-N-acetylmuramoyl-(N-acetylglucosamine)-L-ala-D-glu-meso-2,6-diaminopimeloyl-D-ala-D-ala -> Peptidoglycan polymer (n subunits) + CO2 + Undecaprenyl diphosphate in the cytosol. Peptidoglycan subunit synthesis, encoded by ERR1022282.contigs.RAST.CDS.152.
- H2O + Undecaprenyl diphosphate -> H+ + phosphate + Undecaprenyl phosphate in the cytosol. undecaprenyl-diphosphatase (EC 3.6.1.27), encoded by ERR1022282.contigs.RAST.CDS.1317.
- Peptidoglycan polymer (n-1 subunits) + Prenol-45n teichoic acid-glucose substituted <-> glycerol teichoic acid (n=45), linked, glucose substituted + Undecaprenyl phosphate in the cytosol. Teichoic acid glucose substituted export, encoded by (ERR1022282.contigs.RAST.CDS.1579 or ERR1022282.contigs.RAST.CDS.327) and unknown gene.
- Peptidoglycan polymer (n-1 subunits) + Prenol-45n teichoic acid <-> glycerol teichoic acid (n=45), linked, unsubstituted + Undecaprenyl phosphate in the cytosol. Teichoic acid unsubstituted export, encoded by (ERR1022282.contigs.RAST.CDS.1579 or ERR1022282.contigs.RAST.CDS.327) and unknown gene.
- Prenol-45n teichoic acid + 45 UDPglucose <-> 45 H+ + Prenol-45n teichoic acid-glucose substituted + 45 UDP in the cytosol. Polyglycerol-phosphate alpha-glucosyltransferase, no gene assigned.
- Acetyl-CoA + D-Glucosamine 1-phosphate -> N-Acetyl-D-glucosamine 1-phosphate + CoA + H+ in the cytosol. glucosamine-1-phosphate N-acetyltransferase (EC 2.3.1.157), encoded by ERR1022282.contigs.RAST.CDS.1609 and ERR1022282.contigs.RAST.CDS.1609.
- ATP + Ammonium + Undecaprenyl-diphospho-N-acetylmuramoyl-(N-acetylglucosamine)-L-alanyl-D-glutamyl-L-lysyl-D-alanyl-D-alanine -> ADP + H+ + phosphate + Undecaprenyl-diphospho-N-acetylmuramoyl-(N-acetylglucosamine)-L-alanyl-D-glutaminyl-L-lysyl-D-alanyl-D-alanine in the cytosol. glutamine synthetase (uaaAgld) (EC 6.3.1.2), encoded by ERR1022282.contigs.RAST.CDS.1772.
- Glycerol 3-phosphate + fa6coa,Iso-C16:0 CoA Isohexadecanoyl-CoA <-> 1-hexadecanoyl-sn-glycerol 3-phosphate + CoA in the cytosol. Hexadecanoyl(palmitoyl)-glycerol-3-phosphate O-acyltransferase, encoded by ERR1022282.contigs.RAST.CDS.976 and ERR1022282.contigs.RAST.CDS.136.
- D-Glucosamine 1-phosphate <-> D-Glucosamine 6-phosphate in the cytosol. phosphoglucosamine mutase (EC 5.4.2.10), encoded by ERR1022282.contigs.RAST.CDS.706 or ERR1022282.contigs.RAST.CDS.348 or ERR1022282.contigs.RAST.CDS.1867.
- Glycerol 3-phosphate + Stearoyl-CoA (n-C18:0CoA) -> 1-octadecanoyl-sn-glycerol 3-phosphate + CoA in the cytosol. Stearoyl-glycerol-3-phosphate O-acyltransferase, encoded by ERR1022282.contigs.RAST.CDS.976 and ERR1022282.contigs.RAST.CDS.136.
- Glycerol 3-phosphate + Tetradecanoyl-CoA (n-C14:0CoA) <-> 1-tetradecanoyl-sn-glycerol 3-phosphate + CoA in the cytosol. Tetradecanoyl-CoA(myristoyl)-glycerol-3-phosphate O-acyltransferase, encoded by ERR1022282.contigs.RAST.CDS.976 and ERR1022282.contigs.RAST.CDS.136.
- dTDP-4-dehydro-6-deoxy-alpha-D-glucose(2-) -> dTDP-4-dehydro-6-deoxy-L-mannose(2-) in the cytosol. DTDP-4-Dehydrorhamnose 3, 5-Epimerase (EC 5.1.3.13), encoded by ERR1022282.contigs.RAST.CDS.3 or ERR1022282.contigs.RAST.CDS.6.
- Myristoyllipoteichoic acid (n=24), linked, unsubstituted + 24 UDP-N-acetyl-alpha-D-glucosamine(2-) <-> 24 H+ + Myristoyllipoteichoic acid (n=24), linked, N-acetyl-D-glucosamine + 24 UDP in the cytosol. myristoyl-lipoteichoic acid synthesis (n=24), linked, N-acetylglucosamine substituted (EC 2.7.8.-), encoded by ERR1022282.contigs.RAST.CDS.1212.
- Palmitoyllipoteichoic acid (n=24), linked, unsubstituted + 24 UDP-N-acetyl-alpha-D-glucosamine(2-) <-> 24 H+ + Palmitoyllipoteichoic acid (n=24), linked, N-acetyl-D-glucosamine + 24 UDP in the cytosol. palmitoyl-lipoteichoic acid synthesis (n=24), linked, N-acetylglucosamine substituted (EC 2.7.8.-), encoded by ERR1022282.contigs.RAST.CDS.1212.
- Stearoyllipoteichoic acid (n=24), linked, unsubstituted + 24 UDP-N-acetyl-alpha-D-glucosamine(2-) <-> 24 H+ + Stearoyllipoteichoic acid (n=24), linked, N-acetyl-D-glucosamine + 24 UDP in the cytosol. stearoyl-lipoteichoic acid synthesis (n=24), linked, N-acetylglucosamine substituted (EC 2.7.8.-), encoded by ERR1022282.contigs.RAST.CDS.1212.
- Anteisopentadecanoyllipoteichoic acid (n=24), linked, unsubstituted + 24 UDP-N-acetyl-alpha-D-glucosamine(2-) <-> Anteisopentadecanoyllipoteichoic acid (n=24), linked, N-acetyl-D-glucosamine + 24 H+ + 24 UDP in the cytosol. anteisopentadecanoyl-lipoteichoic acid synthesis (n=24), linked, N-acetylglucosamine substituted (EC 2.7.8.-), encoded by ERR1022282.contigs.RAST.CDS.1212.
- Anteisoheptadecanoyllipoteichoic acid (n=24), linked, unsubstituted + 24 UDP-N-acetyl-alpha-D-glucosamine(2-) <-> Anteisoheptadecanoyllipoteichoic acid (n=24), linked, N-acetyl-D-glucosamine + 24 H+ + 24 UDP in the cytosol. anteisoheptadecanoyl-lipoteichoic acid synthesis (n=24), linked, N-acetylglucosamine substituted (EC 2.7.8.-), encoded by ERR1022282.contigs.RAST.CDS.1212.
- Isotetradecanoyllipoteichoic acid (n=24), linked, unsubstituted + 24 UDP-N-acetyl-alpha-D-glucosamine(2-) <-> 24 H+ + Isotetradecanoyllipoteichoic acid (n=24), linked, N-acetyl-D-glucosamine + 24 UDP in the cytosol. isotetradecanoyl-lipoteichoic acid synthesis (n=24), linked, N-acetylglucosamine substituted (EC 2.7.8.-), encoded by ERR1022282.contigs.RAST.CDS.1212.
- Isopentadecanoyllipoteichoic acid (n=24), linked, unsubstituted + 24 UDP-N-acetyl-alpha-D-glucosamine(2-) <-> 24 H+ + Isopentadecanoyllipoteichoic acid (n=24), linked, N-acetyl-D-glucosamine + 24 UDP in the cytosol. isopentadecanoyl-lipoteichoic acid synthesis (n=24), linked, N-acetylglucosamine substituted (EC 2.7.8.-), encoded by ERR1022282.contigs.RAST.CDS.1212.
- Isohexadecanoyllipoteichoic acid (n=24), linked, unsubstituted + 24 UDP-N-acetyl-alpha-D-glucosamine(2-) <-> 24 H+ + Isohexadecanoyllipoteichoic acid (n=24), linked, N-acetyl-D-glucosamine + 24 UDP in the cytosol. isohexadecanoyl-lipoteichoic acid synthesis (n=24), linked, N-acetylglucosamine substituted (EC 2.7.8.-), encoded by ERR1022282.contigs.RAST.CDS.1212.
- Isoheptadecanoyllipoteichoic acid (n=24), linked, unsubstituted + 24 UDP-N-acetyl-alpha-D-glucosamine(2-) <-> 24 H+ + Isoheptadecanoyllipoteichoic acid (n=24), linked, N-acetyl-D-glucosamine + 24 UDP in the cytosol. isoheptadecanoyl-lipoteichoic acid synthesis (n=24), linked, N-acetylglucosamine substituted (EC 2.7.8.-), encoded by ERR1022282.contigs.RAST.CDS.1212.
- H+ + NADPH + UDP-N-acetyl-3-O-(1-carboxyvinyl)-D-glucosamine -> NADP+ + UDP-N-acetylmuramate in the cytosol. UDP-N-acetylenolpyruvoylglucosamine reductase (EC 1.1.1.158), encoded by ERR1022282.contigs.RAST.CDS.1275 or ERR1022282.contigs.RAST.CDS.1107.
- L-alanine + ATP + UDP-N-acetylmuramate -> ADP + H+ + phosphate + UDP-N-acetylmuramoyl-L-alanine in the cytosol. UDP-N-acetylmuramoyl-L-alanine synthetase (EC 6.3.2.8), encoded by ERR1022282.contigs.RAST.CDS.1106.
- ATP + D-Glutamate + UDP-N-acetylmuramoyl-L-alanine -> ADP + H+ + phosphate + UDP-N-acetylmuramoyl-L-alanyl-D-glutamate in the cytosol. UDP-N-acetylmuramoyl-L-alanyl-D-glutamate synthetase (EC 6.3.2.9), encoded by ERR1022282.contigs.RAST.CDS.1103.
- meso-2,6-Diaminoheptanedioate + ATP + UDP-N-acetylmuramoyl-L-alanyl-D-glutamate -> ADP + H+ + phosphate + UDP-N-acetylmuramoyl-L-alanyl-D-gamma-glutamyl-meso-2,6-diaminopimelate in the cytosol. UDP-N-acetylmuramoyl-L-alanyl-D-glutamyl-meso-2,6-diaminopimelate synthetase (EC 6.3.2.13), encoded by ERR1022282.contigs.RAST.CDS.479.
- D-Alanyl-D-alanine + ATP + UDP-N-acetylmuramoyl-L-alanyl-D-gamma-glutamyl-meso-2,6-diaminopimelate -> ADP + H+ + phosphate + UDP-N-acetylmuramoyl-L-alanyl-D-glutamyl-meso-2,6-diaminopimeloyl-D-alanyl-D-alanine in the cytosol. UDP-N-acetylmuramoyl-L-alanyl-D-glutamyl-meso-2,6-diaminopimeloyl-D-alanyl-D-alanine synthetase (EC 6.3.2.15), no gene assigned.
- Farnesyl diphosphate + 8 Isopentenyl diphosphate -> 8 Diphosphate + Undecaprenyl diphosphate in the cytosol. Undecaprenyl diphosphate synthase (EC 2.5.1.31), encoded by ERR1022282.contigs.RAST.CDS.1713.